Organism: Cerasibacillus terrae. Proteins placed by automatic annotation (unreviewed entries).

Sub-pathway: L-glutamate 5-semialdehyde from L-glutamate
Step 1 of 2: glutamate 5-kinase (EC 2.7.2.11). Genes: proB (FHP05_08930, A0A5C8NRQ4)
  L-glutamate + ATP = L-glutamyl 5-phosphate + ADP [RHEA:14877]
Step 2 of 2: glutamate-5-semialdehyde dehydrogenase (EC 1.2.1.41). Genes: proA (FHP05_08935, A0A5C8NTQ3)
  L-glutamate 5-semialdehyde + phosphate + NADP(+) = L-glutamyl 5-phosphate + NADPH + H(+) [RHEA:19541]

Sub-pathway: L-glutamate 5-semialdehyde from L-ornithine
Step 1 of 1: ornithine aminotransferase (EC 2.6.1.13). Genes: rocD (FHP05_10025, A0A5C8NRT0)
  a 2-oxocarboxylate + L-ornithine = L-glutamate 5-semialdehyde + an L-alpha-amino acid [RHEA:13877]

Sub-pathway: L-proline from L-glutamate 5-semialdehyde
Step 1 of 1: pyrroline-5-carboxylate reductase (EC 1.5.1.2). Genes: proC (FHP05_11390, A0A5C8NQK9)
  L-proline + NAD(+) = (S)-1-pyrroline-5-carboxylate + NADH + 2 H(+) [RHEA:14105]
  L-proline + NADP(+) = (S)-1-pyrroline-5-carboxylate + NADPH + 2 H(+) [RHEA:14109]

Pathway: L-proline biosynthesis (amino-acid biosynthesis) in Cerasibacillus terrae.
